Pathway: Methane metabolism - Candidatus Riesia sp. GBBU
KEGG pathway rig00680
Organism: Candidatus Riesia sp. GBBU (Prokaryotes > Bacteria > Enterobacteria > Riesia)
Genes are placed on KEGG's reference pathway by orthology. The organism may not use every step.
Only part of this genome's gene assignments is listed here.
Class: Metabolism > Energy metabolism

## Reactions
2-Phospho-D-glycerate <=> Phosphoenolpyruvate. 2-Phospho-D-glycerate <=> Phosphoenolpyruvate + H2O (R00658, EC 4.2.1.11). Catalysed by enolase 1/2/3: eno (AOQ88_00690).
Acetyl phosphate <=> Acetyl-CoA. Acetyl-CoA + Orthophosphate <=> CoA + Acetyl phosphate (R00230, EC 2.3.1.8). Catalysed by phosphate acetyltransferase: AOQ88_01925.
2-Phospho-D-glycerate <=> 3-Phospho-D-glycerate (R01518, EC 5.4.2.11). Catalysed by 2,3-bisphosphoglycerate-dependent phosphoglycerate mutase: gpmA (AOQ88_00765).
